Aromatic Compounds Degradation, B Ketoadipate pathway in Stenotrophomonas daejeonensis JCM 16244
Subsystem of EMBL GEMs Stenotrophomonas daejeonensis JCM 16244, a genome-scale metabolic model of Stenotrophomonas daejeonensis JCM 16244. It holds 3 reactions and 1 gene.
The model file names no subsystems; reactions are grouped by the subsystem or pathway that their identifiers have in BiGG, VMH, KEGG or MetaCyc, so a group may be only a fragment of its pathway.

- H2O + 5-Oxo-4,5-dihydrofuran-2-acetate -> H+ + 3-Oxoadipate in the cytosol. 3-oxoadipate enol-lactone hydrolase (EC 3.1.1.24), encoded by WP_057639392.1.
- O2 + 3,4-Dihydroxybenzoate -> 2 H+ + Cis,cis-Butadiene-1,2,4-tricarboxylate in the cytosol. Protocatechuate 3 4 dioxygenase (EC 1.13.11.3), no gene assigned.
- H+ + Cis,cis-Butadiene-1,2,4-tricarboxylate -> 4-Carboxymuconolactone in the cytosol. MUCCY kt (EC 5.5.1.2), no gene assigned.